Galactose metabolism in Niabella soli DSM 19437

Class: Carbohydrate metabolism. Proteins placed by automatic annotation (unreviewed entries).

Member: galactokinase (EC 2.7.1.6). Genes: galK (NIASO_04780, W0F033)
  alpha-D-galactose + ATP = alpha-D-galactose 1-phosphate + ADP + H(+) [RHEA:13553]
Member: UDP-glucose 4-epimerase (EC 5.1.3.2). Genes: NIASO_15205 (W0EZE3)
  UDP-alpha-D-glucose = UDP-alpha-D-galactose [RHEA:22168]
